# Solute transport > channels > fluoride anion export channel (FEX)

Organism: Amborella trichopoda
Source: MapMan bin assignment (PLAZA 5.0)

Genes assigned to this bin (3):
- ATR0807G044
- ATR0850G001
- ATR0807G213

Identifier: 24.3.16
Parent bin: Solute transport > channels
